FMN biosynthesis in Eimeria necatrix

Class: Cofactor biosynthesis. Proteins placed by automatic annotation (unreviewed entries).

Other members. Genes: ENH_00065650 (U6MXY6)
